Molybdopterin biosynthesis in Streptomyces venezuelae

Class: Cofactor biosynthesis. Proteins placed by automatic annotation (unreviewed entries).

Member: molybdopterin molybdotransferase (EC 2.10.1.1). Genes: DEJ47_19385 (A0A5P2BD19), DEJ47_15975 (A0A5P2BHB8)
  adenylyl-molybdopterin + molybdate = Mo-molybdopterin + AMP + H(+) [RHEA:35047]
Member: GTP 3',8-cyclase (EC 4.1.99.22). Genes: moaA (DEJ47_07950, A0A5P2B8Q7)
  GTP + AH2 + S-adenosyl-L-methionine = (8S)-3',8-cyclo-7,8-dihydroguanosine 5'-triphosphate + 5'-deoxyadenosine + L-methionine + A + H(+) [RHEA:49576]
Member: cyclic pyranopterin monophosphate synthase (EC 4.6.1.17). Genes: moaC (DEJ47_15970, A0A5P2BDB8)
  (8S)-3',8-cyclo-7,8-dihydroguanosine 5'-triphosphate = cyclic pyranopterin phosphate + diphosphate [RHEA:49580]
Other members. Genes: DEJ47_15965 (A0A5P2BN13)
